Nicotinate and nicotinamide metabolism - Myroides sp. A21
KEGG pathway myr00760
Organism: Myroides sp. A21 (Prokaryotes > Bacteria > Bacteroidota > Myroides)
Genes are placed on KEGG's reference pathway by orthology. The organism may not use every step.
Class: Metabolism > Metabolism of cofactors and vitamins

NAD biosynthesis, aspartate => quinolinate => NAD (module M00115, partly present):
1. L-Aspartate => Iminoaspartate. Reaction R00481 or R07410 or R07407. No gene is listed for this step.
2. Iminoaspartate => Quinolinate. Reaction R04292. No gene is listed for this step.
3. Quinolinate => Nicotinate D-ribonucleotide. Nicotinate D-ribonucleotide + Diphosphate + CO2 <=> Quinolinate + 5-Phospho-alpha-D-ribose 1-diphosphate (R03348, EC 2.4.2.19). Catalysed by nicotinate-nucleotide pyrophosphorylase (carboxylating): nadC (MYRA21_0431).
4. Nicotinate D-ribonucleotide <=> Deamino-NAD+. ATP + Nicotinate D-ribonucleotide <=> Diphosphate + Deamino-NAD+ (R03005, EC 2.7.7.18). Catalysed by nicotinate-nucleotide adenylyltransferase: nadD (MYRA21_1244).
5. Deamino-NAD+ => NAD+. ATP + Deamino-NAD+ + Ammonia <=> AMP + Diphosphate + NAD+ (R00189, EC 6.3.1.5). Catalysed by NAD+ synthase: nadE (MYRA21_0928).

Further reactions:
  Succinate semialdehyde => Succinate. Succinate semialdehyde + NAD+ + H2O <=> Succinate + NADH + H+ (R00713, EC 1.2.1.16). Catalysed by succinate-semialdehyde dehydrogenase / glutarate-semialdehyde dehydrogenase: MYRA21_1299, MYRA21_3799.
  Succinate semialdehyde => Succinate. Succinate semialdehyde + NADP+ + H2O <=> Succinate + NADPH + H+ (R00714, EC 1.2.1.16, 1.2.1.79). Catalysed by succinate-semialdehyde dehydrogenase / glutarate-semialdehyde dehydrogenase: MYRA21_1299, MYRA21_3799.
  Nicotinate D-ribonucleotide <=> Nicotinate. Nicotinate D-ribonucleotide + Diphosphate + ADP + Orthophosphate <=> Nicotinate + 5-Phospho-alpha-D-ribose 1-diphosphate + ATP + H2O + H+ (R01724, EC 6.3.4.21). Catalysed by nicotinate phosphoribosyltransferase: MYRA21_0249.
  Nicotinate D-ribonucleotide => Nicotinate D-ribonucleoside. Nicotinate D-ribonucleotide + H2O <=> Nicotinate D-ribonucleoside + Orthophosphate (R03346, EC 3.1.3.5). Catalysed by 5'/3'-nucleotidase: surE (MYRA21_1550).
  Nicotinate D-ribonucleoside <=> Nicotinate. Nicotinate D-ribonucleoside + Orthophosphate <=> Nicotinate + alpha-D-Ribose 1-phosphate + H+ (R02295, EC 2.4.2.1). Catalysed by purine-nucleoside phosphorylase: punA (MYRA21_2192).
  Nicotinamide => Nicotinate. Nicotinamide + H2O <=> Nicotinate + Ammonia (R01268, EC 3.5.1.19). Catalysed by nicotinamidase/pyrazinamidase: MYRA21_2953.
  Nicotinamide D-ribonucleotide <=> NAD+. ATP + Nicotinamide D-ribonucleotide <=> Diphosphate + NAD+ (R00137, EC 2.7.7.18). Catalysed by nicotinate-nucleotide adenylyltransferase: nadD.
  NAD+ => NADP+. ATP + NAD+ <=> ADP + NADP+ (R00104, EC 2.7.1.23). Catalysed by NAD+ kinase: MYRA21_1747.
  NAD+ => Nicotinamide. NAD+ + Histone N6-acetyl-L-lysine + H2O <=> Nicotinamide + Histone-L-lysine + O-Acetyl-ADP-ribose + H+ (R10633, EC 2.3.1.286). Catalysed by NAD-dependent protein deacetylase/lipoamidase: MYRA21_3723.
  NAD+ => Nicotinamide. NAD+ + Protein N6-acetyl-L-lysine + H2O <=> Nicotinamide + Protein lysine + O-Acetyl-ADP-ribose + H+ (R10634, EC 2.3.1.286). Catalysed by NAD-dependent protein deacetylase/lipoamidase: MYRA21_3723.
  Nicotinamide D-ribonucleotide => Nicotinamide-beta-riboside. Nicotinamide D-ribonucleotide + H2O <=> Nicotinamide-beta-riboside + Orthophosphate (R02323, EC 3.1.3.5). Catalysed by 5'/3'-nucleotidase: surE.
  Nicotinamide-beta-riboside <=> Nicotinamide. Nicotinamide-beta-riboside + Orthophosphate <=> Nicotinamide + alpha-D-Ribose 1-phosphate (R02294, EC 2.4.2.1). Catalysed by purine-nucleoside phosphorylase: punA.

Modules complete in this genome:
  NAD biosynthesis, tryptophan => quinolinate => NAD (M00912)
